Organism: Musa balbisiana. Proteins placed by automatic annotation (unreviewed entries).

Sub-pathway: IMP from AMP
Step 1 of 1: AMP deaminase (EC 3.5.4.6). Genes: C4D60_Mb06t16240 (A0A4S8IPP9), C4D60_Mb10t16720 (A0A4S8IZ24), C4D60_Mb11t22190 (A0A4S8J5Z3)
  AMP + H2O + H(+) = IMP + NH4(+) [RHEA:14777]

Pathway: IMP biosynthesis via salvage pathway (purine metabolism) in Musa balbisiana.
